Redox homeostasis > glutathione-based redox regulation > glutathione S-transferase activities
Oryza alta, MapMan bin assignment (PLAZA 5.0)

Identifier: 10.3.3
Parent bin: Redox homeostasis > glutathione-based redox regulation
Child terms with annotated genes: Redox homeostasis > glutathione-based redox regulation > glutathione S-transferase activities > class zeta glutathione S-transferase (7); Redox homeostasis > glutathione-based redox regulation > glutathione S-transferase activities > class theta glutathione S-transferase (2); Redox homeostasis > glutathione-based redox regulation > glutathione S-transferase activities > class tau glutathione S-transferase (80); Redox homeostasis > glutathione-based redox regulation > glutathione S-transferase activities > class phi glutathione S-transferase (29); Redox homeostasis > glutathione-based redox regulation > glutathione S-transferase activities > class lambda glutathione S-transferase (5); Redox homeostasis > glutathione-based redox regulation > glutathione S-transferase activities > class TCHQD glutathione S-transferase (2)

Redox homeostasis > glutathione-based redox regulation > glutathione S-transferase activities > class zeta glutathione S-transferase (7):
GWHGAZTO011117, GWHGAZTO014239, GWHGAZTO014240, GWHGAZTO019078, GWHGAZTO062980, GWHGAZTO065958, GWHGAZTO070695

Redox homeostasis > glutathione-based redox regulation > glutathione S-transferase activities > class theta glutathione S-transferase (2):
- GWHGAZTO064606
- GWHGAZTO012567

Redox homeostasis > glutathione-based redox regulation > glutathione S-transferase activities > class tau glutathione S-transferase (80):
- GWHGAZTO009514
- GWHGAZTO061799
- GWHGAZTO061810
- GWHGAZTO061792
- GWHGAZTO059268
- GWHGAZTO042217
- GWHGAZTO025709
- GWHGAZTO009048
- GWHGAZTO009500
- GWHGAZTO009513
- GWHGAZTO059267
- GWHGAZTO061804
- GWHGAZTO009510
- GWHGAZTO009508
- GWHGAZTO007866
- GWHGAZTO037645
- GWHGAZTO009516
- GWHGAZTO065452
- GWHGAZTO006936
- GWHGAZTO009504
- GWHGAZTO006931
- GWHGAZTO042074
- GWHGAZTO061818
- GWHGAZTO009487
- GWHGAZTO009492
- GWHGAZTO060726
- GWHGAZTO061787
- GWHGAZTO061800
- GWHGAZTO009503
- GWHGAZTO061807
- GWHGAZTO003389
- GWHGAZTO061395
- GWHGAZTO061797
- GWHGAZTO051853
- GWHGAZTO061806
- GWHGAZTO061813
- GWHGAZTO059271
- GWHGAZTO009485
- GWHGAZTO051038
- GWHGAZTO061798
- GWHGAZTO056860
- GWHGAZTO098260
- GWHGAZTO006934
- GWHGAZTO055748
- GWHGAZTO008388
- GWHGAZTO009480
- GWHGAZTO059272
- GWHGAZTO056862
- GWHGAZTO075659
- GWHGAZTO004508
- GWHGAZTO059270
- GWHGAZTO097461
- GWHGAZTO061795
- GWHGAZTO009477
- GWHGAZTO089879
- GWHGAZTO009482
- GWHGAZTO061811
- GWHGAZTO010244
- GWHGAZTO034844
- GWHGAZTO061789
- GWHGAZTO004509
- GWHGAZTO056861
- GWHGAZTO009493
- GWHGAZTO009515
- GWHGAZTO076900
- GWHGAZTO061817
- GWHGAZTO061815
- GWHGAZTO006935
- GWHGAZTO091271
- GWHGAZTO006930
- GWHGAZTO061802
- GWHGAZTO059269
- GWHGAZTO009496
- GWHGAZTO060549
- GWHGAZTO009488
- GWHGAZTO007859
- GWHGAZTO006932
- GWHGAZTO089762
- GWHGAZTO083736
- GWHGAZTO027019

Redox homeostasis > glutathione-based redox regulation > glutathione S-transferase activities > class phi glutathione S-transferase (29):
- GWHGAZTO000364
- GWHGAZTO000365
- GWHGAZTO000366
- GWHGAZTO000367
- GWHGAZTO002660
- GWHGAZTO002667
- GWHGAZTO002675
- GWHGAZTO002678
- GWHGAZTO002679
- GWHGAZTO002686
- GWHGAZTO005212
- GWHGAZTO006793
- GWHGAZTO009625
- GWHGAZTO021999
- GWHGAZTO022000
- GWHGAZTO022001
- GWHGAZTO022002
- GWHGAZTO049685
- GWHGAZTO054963
- GWHGAZTO055091
- GWHGAZTO055093
- GWHGAZTO055097
- GWHGAZTO055100
- GWHGAZTO055104
- GWHGAZTO055111
- GWHGAZTO057555
- GWHGAZTO059122
- GWHGAZTO061921
- GWHGAZTO096258

Redox homeostasis > glutathione-based redox regulation > glutathione S-transferase activities > class lambda glutathione S-transferase (5):
GWHGAZTO023424, GWHGAZTO001852, GWHGAZTO001851, GWHGAZTO001850, GWHGAZTO023422

Redox homeostasis > glutathione-based redox regulation > glutathione S-transferase activities > class TCHQD glutathione S-transferase (2):
GWHGAZTO079356, GWHGAZTO029677
